Tetrahydrofolate interconversion in Colletotrichum orchidophilum

Class: One-carbon metabolism. Proteins placed by automatic annotation (unreviewed entries).

Member: glycine hydroxymethyltransferase (EC 2.1.2.1). Genes: CORC01_10002 (A0A1G4B031), CORC01_00256 (A0A1G4BSJ5)
  (6R)-5,10-methylene-5,6,7,8-tetrahydrofolate + glycine + H2O = (6S)-5,6,7,8-tetrahydrofolate + L-serine [RHEA:15481]
Member: formate--tetrahydrofolate ligase (EC 6.3.4.3). Genes: CORC01_09442 (A0A1G4B1P9)
  (6S)-5,6,7,8-tetrahydrofolate + formate + ATP = (6R)-10-formyltetrahydrofolate + ADP + phosphate [RHEA:20221]
Other members. Genes: CORC01_09318 (A0A1G4B266), CORC01_09014 (A0A1G4B2S7)
